Organism: Asparagus officinalis
Source: MapMan bin assignment (PLAZA 5.0)

Light-dependent (1):
evm.TU.AsparagusV1_04.3331.V1.1

Light-dependent chaperone (2):
evm.TU.AsparagusV1_Unassigned.584.V1.1, evm.TU.AsparagusV1_03.1348.V1.1

MapMan bin: Coenzyme metabolism > chlorophyll metabolism > chlorophyll biosynthesis > protochlorophyllide oxidoreductase (POR) activities
Identifier: 7.13.1.4
Parent bin: Coenzyme metabolism > chlorophyll metabolism > chlorophyll biosynthesis
Child terms with annotated genes: Coenzyme metabolism > chlorophyll metabolism > chlorophyll biosynthesis > protochlorophyllide oxidoreductase (POR) activities > light-dependent POR (1); Coenzyme metabolism > chlorophyll metabolism > chlorophyll biosynthesis > protochlorophyllide oxidoreductase (POR) activities > light-dependent POR chaperone (CPP1) (2)
